AGORA2 Ruminococcus faecis ERR1022432: Tyrosine metabolism
Organism: Ruminococcus faecis ERR1022432
3 reactions and 11 genes.

reaction | equation | compartment | EC | gene rule | PMID
PPND: prephenate dehydrogenase | Nicotinamide adenine dinucleotide + Prephenate -> 3-(4-hydroxyphenyl)pyruvate + Carbon dioxide + Nicotinamide adenine dinucleotide - reduced | cytosol | 1.3.1.12 | ERR1022432.contigs.RAST.CDS.6181 or ERR1022432.contigs.RAST.CDS.3083 | -
TYRTA: Tyrosine Transaminase | 2-Oxoglutarate + L-tyrosine <-> 3-(4-hydroxyphenyl)pyruvate + L-glutamate | cytosol | 2.6.1.1, 2.6.1.5, 2.6.1.57, 2.6.1.9 | (ERR1022432.contigs.RAST.CDS.4377 or ERR1022432.contigs.RAST.CDS.879 or ERR1022432.contigs.RAST.CDS.3224 or ERR1022432.contigs.RAST.CDS.609 or ERR1022432.contigs.RAST.CDS.2576 or ERR1022432.contigs.RAST.CDS.3497 or ERR1022432.contigs.RAST.CDS.3156) or (ERR1022432.contigs.RAST.CDS.879 or ERR1022432.contigs.RAST.CDS.3497) or ((ERR1022432.contigs.RAST.CDS.5582 or ERR1022432.contigs.RAST.CDS.3496) and unknown gene) | -
PPND2: PrephenateNADP+ oxidoreductase(decarboxylating) | Nicotinamide adenine dinucleotide phosphate + Prephenate -> 3-(4-hydroxyphenyl)pyruvate + Carbon dioxide + Nicotinamide adenine dinucleotide phosphate - reduced | cytosol | 1.3.1.13 | ERR1022432.contigs.RAST.CDS.3083 or ERR1022432.contigs.RAST.CDS.6181 | -

Genes: ERR1022432.contigs.RAST.CDS.6181, ERR1022432.contigs.RAST.CDS.3083, ERR1022432.contigs.RAST.CDS.4377, ERR1022432.contigs.RAST.CDS.879, ERR1022432.contigs.RAST.CDS.3224, ERR1022432.contigs.RAST.CDS.609, ERR1022432.contigs.RAST.CDS.2576, ERR1022432.contigs.RAST.CDS.3497, ERR1022432.contigs.RAST.CDS.3156, ERR1022432.contigs.RAST.CDS.5582, ERR1022432.contigs.RAST.CDS.3496